Transport, extracellular in Legionella wadsworthii DSM 21896 ATCC 33877
Subsystem of EMBL GEMs Legionella wadsworthii DSM 21896 ATCC 33877, a genome-scale metabolic model of Legionella wadsworthii DSM 21896 ATCC 33877. It holds 27 reactions and 13 genes.
The model file names no subsystems; reactions are grouped by the subsystem or pathway that their identifiers have in BiGG, VMH, KEGG or MetaCyc, so a group may be only a fragment of its pathway.

- Acetoacetate [extracellular space] + H+ [extracellular space] ⇌ Acetoacetate [cytosol] + H+ [cytosol]. Acetoacetate transport via proton symport, no gene assigned.
- Acetaldehyde [extracellular space] ⇌ Acetaldehyde [cytosol]. Acetaldehyde reversible transport, spontaneous (no gene).
- L-Alanine [extracellular space] + H+ [extracellular space] ⇌ L-Alanine [cytosol] + H+ [cytosol]. L alanine reversible transport via proton symport, encoded by WP_031565832.1.
- L-Arginine [extracellular space] + H+ [extracellular space] → L-Arginine [cytosol] + H+ [cytosol]. L arganine reversible transport via proton symport, encoded by WP_031566819.1 or WP_035899179.1.
- L-Aspartate [extracellular space] + 2 H+ [extracellular space] → L-Aspartate [cytosol] + 2 H+ [cytosol]. Aspartate transport via proton symport (2 H), encoded by WP_031563870.1.
- Benzoate [extracellular space] ⇌ Benzoate [cytosol]. Benzoate transport (diffusion), spontaneous (no gene).
- CO2 [extracellular space] ⇌ CO2 [cytosol]. CO2 transporter via diffusion, spontaneous (no gene).
- Fumarate [extracellular space] + 2 H+ [extracellular space] → Fumarate [cytosol] + 2 H+ [cytosol]. Fumarate transport via proton symport (2 H), encoded by WP_031563870.1.
- D-Glucose [extracellular space] + H+ [extracellular space] → D-Glucose [cytosol] + H+ [cytosol]. D-glucose transport in via proton symport, encoded by WP_031563482.1.
- Glycine [extracellular space] + H+ [extracellular space] ⇌ Glycine [cytosol] + H+ [cytosol]. Glycine reversible transport via proton symport, encoded by WP_031565832.1.
- H2O [extracellular space] ⇌ H2O [cytosol]. H2O transport via diffusion, spontaneous (no gene).
- Hydrogen sulfide [extracellular space] ⇌ Hydrogen sulfide [cytosol]. H2St, spontaneous (no gene).
- H+ [extracellular space] + Potassium [extracellular space] → H+ [cytosol] + Potassium [cytosol]. Potassium reversible transport  via proton symport, encoded by WP_031565007.1 or WP_031565627.1.
- H+ [extracellular space] + L-Lactate [extracellular space] ⇌ H+ [cytosol] + L-Lactate [cytosol]. L lactate reversible transport via proton symport, no gene assigned.
- H+ [extracellular space] + L-Lysine [extracellular space] → H+ [cytosol] + L-Lysine [cytosol]. L lysine reversible transport via proton symport, encoded by WP_031564415.1.
- 2 H+ [extracellular space] + L-Malate [extracellular space] → 2 H+ [cytosol] + L-Malate [cytosol]. Malate transport via proton symport (2 H), encoded by WP_031563870.1.
- Sodium [cytosol] + H+ [extracellular space] → H+ [cytosol] + Sodium [extracellular space]. Sodium proton antiporter  HNA is 11, encoded by WP_051635438.1.
- Ammonium [extracellular space] ⇌ Ammonium [cytosol]. Ammonia reversible transport, spontaneous (no gene).
- Nitric oxide [extracellular space] ⇌ Nitric oxide [cytosol]. NO transport (diffusion), no gene assigned.
- O2 [extracellular space] ⇌ O2 [cytosol]. O2 transport  diffusion, spontaneous (no gene).
- H+ [extracellular space] + Phosphate [extracellular space] ⇌ H+ [cytosol] + Phosphate [cytosol]. Phosphate reversible transport via symport, encoded by WP_031563602.1 or WP_031566821.1.
- H+ [extracellular space] + L-Proline [extracellular space] ⇌ H+ [cytosol] + L-Proline [cytosol]. L proline reversible transport via proton symport, encoded by WP_084157886.1.
- Ornithine [cytosol] + Putrescine [extracellular space] ⇌ Putrescine [cytosol] + Ornithine [extracellular space]. Putrescine/ornithine antiporter, encoded by WP_031565832.1.
- 2 Sodium [extracellular space] + Sulfate [extracellular space] → 2 Sodium [cytosol] + Sulfate [cytosol]. SO4t4 2, encoded by WP_084157900.1.
- Spermidine [cytosol] + H+ [extracellular space] → H+ [cytosol] + Spermidine [extracellular space]. Spermidine transport out via proton antiport, no gene assigned.
- 2 H+ [extracellular space] + Succinate [extracellular space] → 2 H+ [cytosol] + Succinate [cytosol]. Succinate transport via proton symport (2 H), encoded by WP_031563870.1.
- Xanthine [extracellular space] ⇌ Xanthine [cytosol]. Xanthine reversible transport, no gene assigned.

Genes: WP_031565832.1, WP_031566819.1, WP_035899179.1, WP_031563870.1, WP_031563482.1, WP_031565007.1, WP_031565627.1, WP_031564415.1, WP_051635438.1, WP_031563602.1, WP_031566821.1, WP_084157886.1, WP_084157900.1